Phospholipid biosynthesis in Hafnia alvei FB1

Genome GCF_000597785.2 (Gammaproteobacteria); 8 of 8 orthologous groups present.

- PlsB, Glycerol-3-phosphate O-acyltransferase (COG2937; EC 2.3.1.15): AT03_RS02565 (WP_025802438.1, 821 aa)
  sn-glycerol 3-phosphate + an acyl-CoA = a 1-acyl-sn-glycero-3-phosphate + CoA
- PlsC, 1-acyl-sn-glycerol-3-phosphate acyltransferase (COG0204; EC 2.3.1.51): AT03_RS00420 (WP_025799760.1, 306 aa), AT03_RS02465 (WP_025802479.1, 248 aa), AT03_RS04515 (WP_025801609.1, 210 aa), AT03_RS04715 (WP_025801571.1, 722 aa)
  a 1-acyl-sn-glycero-3-phosphate + an acyl-CoA = a 1,2-diacyl-sn-glycero-3-phosphate + CoA
- CdsA, CDP-diglyceride synthetase (COG0575; EC 2.7.7.41): AT03_RS17440 (WP_025800221.1, 283 aa)
  a 1,2-diacyl-sn-glycero-3-phosphate + CTP + H(+) = a CDP-1,2-diacyl-sn-glycerol + diphosphate
- Cls, Phosphatidylserine/phosphatidylglycerophosphate/cardiolipin synthase (COG1502; EC 2.7.8.8): AT03_RS12185 (WP_025796911.1, 486 aa), AT03_RS12415 (WP_025796997.1, 175 aa), AT03_RS15530 (WP_025797584.1, 484 aa), AT03_RS18630 (WP_025801388.1, 451 aa)
  a CDP-1,2-diacyl-sn-glycerol + L-serine = a 1,2-diacyl-sn-glycero-3-phospho-L-serine + CMP + H(+)
- Psd, Phosphatidylserine decarboxylase (COG0688; EC 4.1.1.65): AT03_RS03130 (WP_025798740.1, 311 aa)
  a 1,2-diacyl-sn-glycero-3-phospho-L-serine + H(+) = a 1,2-diacyl-sn-glycero-3-phosphoethanolamine + CO2
- PgsA, Phosphatidylglycerophosphate synthase (COG0558; EC 2.7.8.5): AT03_RS04525 (WP_025801607.1, 200 aa), AT03_RS08905 (WP_025801668.1, 182 aa), AT03_RS14750 (WP_025797885.1, 206 aa)
  a CDP-1,2-diacyl-sn-glycerol + sn-glycerol 3-phosphate = a 1,2-diacyl-sn-glycero-3-phospho-(1'-sn-glycero-3'-phosphate) + CMP + H(+)
- PgpA, Phosphatidylglycerophosphatase A (COG1267; EC 3.1.3.27): AT03_RS16700 (WP_038502977.1, 156 aa)
  a 1,2-diacyl-sn-glycero-3-phospho-(1'-sn-glycero-3'-phosphate) + H2O = a 1,2-diacyl-sn-glycero-3-phospho-(1'-sn-glycerol) + phosphate
- PgpB, Membrane-associated phospholipid phosphatase (COG0671; EC 3.1.3.27): AT03_RS07920 (WP_025800897.1, 202 aa), AT03_RS16365 (WP_025799904.1, 239 aa)
  a 1,2-diacyl-sn-glycero-3-phospho-(1'-sn-glycero-3'-phosphate) + H2O = a 1,2-diacyl-sn-glycero-3-phospho-(1'-sn-glycerol) + phosphate
